Organism: Shewanella pealeana ATCC 700345. Proteins placed by automatic annotation (unreviewed entries).

Member: cytochrome-c oxidase (EC 7.1.1.9). Genes: Spea_0955 (A8H145), Spea_2214 (A8H4P7), Spea_4000 (A8H9S3)
  4 Fe(II)-[cytochrome c] + O2 + 8 H(+)(in) = 4 Fe(III)-[cytochrome c] + 2 H2O + 4 H(+)(out) [RHEA:11436]
Other members. Genes: Spea_2217 (A8H4Q0)

Pathway: oxidative phosphorylation (energy metabolism) in Shewanella pealeana ATCC 700345.
